Dioxin degradation - Hyphomonadaceae bacterium UKL13-1
KEGG pathway hbc00621
Organism: Hyphomonadaceae bacterium UKL13-1 (Prokaryotes > Bacteria > Alphaproteobacteria > unclassified Hyphomonadaceae)
Derived from the reference map by orthology, which does not show that the pathway is active here.
Class: Metabolism > Xenobiotics biodegradation and metabolism

[Reactions]
* 2-Hydroxy-2,4-pentadienoate => 4-Hydroxy-2-oxopentanoate. 2-Hydroxy-2,4-pentadienoate + H2O <=> 4-Hydroxy-2-oxopentanoate (R02601, EC 4.2.1.80). Catalysed by 2-keto-4-pentenoate hydratase: AEM38_01625.
* 2-Hydroxymuconate <=> gamma-Oxalocrotonate (R03966, EC 5.3.2.6). Catalysed by 4-oxalocrotonate tautomerase: AEM38_09090.
